Terpenoid biosynthesis in Gomphillus americanus

Class: Secondary metabolite biosynthesis. Proteins placed by automatic annotation (unreviewed entries).

Member: 4-hydroxybenzoate polyprenyltransferase (EC 2.5.1.39). Genes: GOMPHAMPRED_007865 (A0A8H3IAB9)
  an all-trans-polyprenyl diphosphate + 4-hydroxybenzoate = a 4-hydroxy-3-(all-trans-polyprenyl)benzoate + diphosphate [RHEA:44504]
Other members. Genes: GOMPHAMPRED_000675 (A0A8H3F3C6), GOMPHAMPRED_002873 (A0A8H3I8T1), GOMPHAMPRED_002494 (A0A8H3IQC6)
